Organism: Carica papaya
Source: MapMan bin assignment (PLAZA 5.0)

Genes assigned to this bin (2):
- Cpa.g.sc369.8
- Cpa.g.sc33.98

MapMan bin: Lipid metabolism > fatty acid biosynthesis > endoplasmic reticulum-localized fatty acid elongase (FAE) system > fatty acid elongation complex > 3-ketoacyl-CoA reductase (KCR)
Identifier: 5.1.6.1.1
Parent bin: Lipid metabolism > fatty acid biosynthesis > endoplasmic reticulum-localized fatty acid elongase (FAE) system > fatty acid elongation complex
